EMBL GEMs Azospirillum halopraeferens DSM 3675: Tyrosine metabolism
Organism: Azospirillum halopraeferens DSM 3675
7 reactions and 7 genes.
The model file names no subsystems; reactions are grouped by the subsystem or pathway that their identifiers have in BiGG, VMH, KEGG or MetaCyc, so a group may be only a fragment of its pathway.

- 3-(4-Hydroxyphenyl)pyruvate + O2 => CO2 + Homogentisate in the cytosol. 4 Hydroxyphenylpyruvateoxygen oxidoreductase (EC 1.13.11.27), encoded by WP_084536908.1.
- O2 + Homogentisate => H+ + 4 Maleylacetoacetate in the cytosol. Homogentisateoxygen 1 2 oxidoreductase  decyclizing (EC 1.13.11.5), encoded by WP_029009219.1.
- 4 Maleylacetoacetate => 4 Fumarylacetoacetate in the cytosol. Maleylacetoacetate isomerase (EC 5.2.1.2), encoded by WP_029007887.1.
- H2O + 4 Fumarylacetoacetate => Acetoacetate + Fumarate + H+ in the cytosol. Fumarylacetoacetase (EC 3.7.1.2), no gene assigned.
- 5-Carboxymethyl-2-hydroxymuconate => 5-Carboxy-2-oxohept-3-enedioate in the cytosol. 5 carboxymethyl 2 hydroxymuconate delta isomerase (EC 5.3.3.10), no gene assigned.
- 2-Hydroxyhepta-2-4-dienedioate <=> 2-Oxohept-3-ene-1,7-dioate in the cytosol. 2-hydroxyhepta-2,4-diene-1,7-dioate isomerase, encoded by WP_029007812.1 or WP_029008215.1 or WP_029009253.1.
- H2O + 2-Oxohept-3-ene-1,7-dioate => 2,4-Dihydroxyhept-2-enedioate in the cytosol. 2-oxo-hept-3-ene-1,7-dioate hydratase (EC 4.2.1.-), encoded by WP_029010059.1.